Organism: Micromonospora matsumotoense. Proteins placed by automatic annotation (unreviewed entries).

Sub-pathway: D-glyceraldehyde 3-phosphate and glycerone phosphate from D-glucose
Step 2 of 4: glucose-6-phosphate isomerase (EC 5.3.1.9). Genes: pgi (GA0070216_10417, A0A1C4WYH1)
  alpha-D-glucose 6-phosphate = beta-D-fructose 6-phosphate [RHEA:11816]
Step 3 of 4: diphosphate--fructose-6-phosphate 1-phosphotransferase (EC 2.7.1.90). Genes: pfp (GA0070216_101392, A0A1C4UBW3)
  beta-D-fructose 6-phosphate + diphosphate = beta-D-fructose 1,6-bisphosphate + phosphate + H(+) [RHEA:13613]
Step 4 of 4: fructose-bisphosphate aldolase (EC 4.1.2.13). Genes: GA0070216_11996 (A0A1C5ALY2)
  beta-D-fructose 1,6-bisphosphate = D-glyceraldehyde 3-phosphate + dihydroxyacetone phosphate [RHEA:14729]

Sub-pathway: D-glyceraldehyde 3-phosphate from glycerone phosphate
Step 1 of 1: triose-phosphate isomerase (EC 5.3.1.1). Genes: tpiA (GA0070216_101186, A0A1C4U1Q6)
  D-glyceraldehyde 3-phosphate = dihydroxyacetone phosphate [RHEA:18585]

Sub-pathway: pyruvate from D-glyceraldehyde 3-phosphate
Step 2 of 5: phosphoglycerate kinase (EC 2.7.2.3). Genes: pgk (GA0070216_101187, A0A1C4U1P5)
  (2R)-3-phosphoglycerate + ATP = (2R)-3-phospho-glyceroyl phosphate + ADP [RHEA:14801]
Step 3 of 5: phosphoglycerate mutase (2,3-diphosphoglycerate-dependent) (EC 5.4.2.11); phosphoglycerate mutase (2,3-diphosphoglycerate-independent) (EC 5.4.2.12). Genes: gpmA (GA0070216_103513, A0A1C4WQ77)
  (2R)-2-phosphoglycerate = (2R)-3-phosphoglycerate [RHEA:15901]
Step 4 of 5: phosphopyruvate hydratase (EC 4.2.1.11). Genes: eno (GA0070216_11065, A0A1C4ZL28)
  (2R)-2-phosphoglycerate = phosphoenolpyruvate + H2O [RHEA:10164]
Step 5 of 5: pyruvate kinase (EC 2.7.1.40). Genes: GA0070216_101250 (A0A1C4U4J0)
  pyruvate + ATP = phosphoenolpyruvate + ADP + H(+) [RHEA:18157]

Not placed at a step:
Other members. Genes: GA0070216_12422 (A0A1C5ARJ1)

Pathway: glycolysis (carbohydrate degradation) in Micromonospora matsumotoense.
